One subsystem of fwgem Scytosiphon promiscuus MALE, a genome-scale metabolic model of Scytosiphon promiscuus: 11 reactions and 40 genes.

1. 1,6-Diphosphofructose aldolase
   β-D-fructofuranose 1,6-bisphosphate <-> D-glyceraldehyde 3-phosphate + glycerone phosphate  (cytosol)
   Genes: (S_promiscuus_M_contig4_12542_1) or (S_promiscuus_M_contig16_3410_1) or (S_promiscuus_M_contig56_15638_1) or (S_promiscuus_M_contig9_18998_1) or (S_promiscuus_M_contig11_1594_1) or (S_promiscuus_M_contig7_17065_1) or (S_promiscuus_M_contig2_5274_1) or (S_promiscuus_M_contig48_14054_1) or (S_promiscuus_M_contig6_15980_1) or (S_promiscuus_M_contig56_15638_1 and S_promiscuus_M_contig56_15637_1)

2. Sedoheptulose 1,7-bisphosphate D-glyceraldehyde-3-phosphate-lyase
   D-sedoheptulose 1,7-bisphosphate <-> glycerone phosphate + D-erythrose 4-phosphate  (cytosol)
   Genes: (S_promiscuus_M_contig4_12542_1) or (S_promiscuus_M_contig16_3410_1) or (S_promiscuus_M_contig56_15638_1) or (S_promiscuus_M_contig9_18998_1) or (S_promiscuus_M_contig11_1594_1) or (S_promiscuus_M_contig7_17065_1) or (S_promiscuus_M_contig2_5274_1) or (S_promiscuus_M_contig48_14054_1) or (S_promiscuus_M_contig6_15980_1) or (S_promiscuus_M_contig56_15638_1 and S_promiscuus_M_contig56_15637_1)

3. D-Glyceraldehyde-3-phosphate ketol-isomerase
   D-glyceraldehyde 3-phosphate <-> glycerone phosphate  (cytosol)
   Genes: (S_promiscuus_M_contig31_9842_1) or (S_promiscuus_M_contig65_16864_1) or (S_promiscuus_M_contig22_6542_1)

4. D-Fructose 6-phosphate:D-glyceraldehyde-3-phosphate glycolaldehyde transferase
   D-erythrose 4-phosphate + D-xylulose 5-phosphate <-> β-D-fructofuranose 6-phosphate + D-glyceraldehyde 3-phosphate  (cytosol)
   Genes: (S_promiscuus_M_contig2_5094_1) or (S_promiscuus_M_contig11_1393_1) or (S_promiscuus_M_contig11_1412_1)

5. Sedoheptulose-7-phosphate:D-glyceraldehyde-3-phosphate
   D-sedoheptulose 7-phosphate + D-glyceraldehyde 3-phosphate <-> D-ribose 5-phosphate + D-xylulose 5-phosphate  (cytosol)
   Genes: (S_promiscuus_M_contig2_5094_1) or (S_promiscuus_M_contig11_1412_1) or (S_promiscuus_M_contig11_1393_1)

6. D-Ribose-5-phosphate ketol-isomerase
   D-ribose 5-phosphate <-> D-ribulose 5-phosphate  (cytosol)
   Genes: (S_promiscuus_M_contig5_14817_1) or (S_promiscuus_M_contig22_6301_1) or (S_promiscuus_M_contig3_9276_1)

7. ATP:D-ribulose-5-phosphate 1-phosphotransferase
   D-ribulose 5-phosphate + ATP <-> H+ + D-ribulose-1,5-bisphosphate + ADP  (cytosol)
   Genes: S_promiscuus_M_contig13_2265_1

8. D-Ribulose-5-phosphate 3-epimerase
   D-ribulose 5-phosphate <-> D-xylulose 5-phosphate  (cytosol)
   Genes: (S_promiscuus_M_contig24_7164_1) or (S_promiscuus_M_contig13_2267_1) or (S_promiscuus_M_contig3_8909_1)

9. fructose 1,6-bisphosphate 1-phosphatase
   β-D-fructofuranose 1,6-bisphosphate + H2O -> β-D-fructofuranose 6-phosphate + phosphate  (cytosol)
   Genes: (S_promiscuus_M_contig16_3746_1) or (S_promiscuus_M_contig4_12152_1) or (S_promiscuus_M_contig6_16606_1) or (S_promiscuus_M_contig6_16191_1) or (S_promiscuus_M_contig32_10339_1) or (S_promiscuus_M_contig5_14625_1)

10. ATP:3-phospho-D-glycerate 1-phosphotransferase
   3-phospho-D-glycerate + ATP <-> 3-phospho-D-glyceroyl phosphate + ADP  (cytosol)
   Genes: (S_promiscuus_M_contig19_4481_1) or (S_promiscuus_M_contig36_11152_1) or (S_promiscuus_M_contig19_4571_1) or (S_promiscuus_M_contig23_6772_1) or (S_promiscuus_M_contig2_5305_1) or (S_promiscuus_M_contig34_10779_1) or (S_promiscuus_M_contig22_6421_1) or (S_promiscuus_M_contig4_12654_1) or (S_promiscuus_M_contig19_4571_1 and S_promiscuus_M_contig36_11152_1) or (S_promiscuus_M_contig5_14564_1 and S_promiscuus_M_contig5_14565_1)

11. Sedoheptulose 1,7-bisphosphate 1-phosphohydrolase
   H2O + D-sedoheptulose 1,7-bisphosphate -> D-sedoheptulose 7-phosphate + phosphate  (cytosol)
   Genes: (S_promiscuus_M_contig32_10339_1) or (S_promiscuus_M_contig37_11357_1)

Subsystem: Calvin-Benson-Bassham cycle